A KEGG organism pathway
Organism: Stenotrophomonas muris (Prokaryotes > Bacteria > other Gammaproteobacteria > Stenotrophomonas)
Derived from the reference map by orthology, which does not show that the pathway is active here.
Only part of this genome's gene assignments is listed here.

[Reaction sequence 1]
(1) Pyruvate + Thiamin diphosphate => 2-(alpha-Hydroxyethyl)thiamine diphosphate. Pyruvate + Thiamin diphosphate <=> 2-(alpha-Hydroxyethyl)thiamine diphosphate + CO2 (R00014, EC 1.2.4.1). Catalysed by pyruvate dehydrogenase E1 component: aceE (ACUVWM_02100), aceE (ACUVWM_07900).
(2) 2-(alpha-Hydroxyethyl)thiamine diphosphate + Enzyme N6-(lipoyl)lysine <=> [Dihydrolipoyllysine-residue acetyltransferase] S-acetyldihydrolipoyllysine + Thiamin diphosphate (R03270, EC 1.2.4.1). Catalysed by pyruvate dehydrogenase E1 component: aceE.
(3) [Dihydrolipoyllysine-residue acetyltransferase] S-acetyldihydrolipoyllysine => Acetyl-CoA + Enzyme N6-(dihydrolipoyl)lysine. Acetyl-CoA + Enzyme N6-(dihydrolipoyl)lysine <=> CoA + [Dihydrolipoyllysine-residue acetyltransferase] S-acetyldihydrolipoyllysine (R02569, EC 2.3.1.12). Catalysed by pyruvate dehydrogenase E2 component (dihydrolipoyllysine-residue acetyltransferase): aceF (ACUVWM_18245).
  Alternative to steps 1-3: Pyruvate => Acetyl-CoA. Pyruvate + CoA + NAD+ <=> Acetyl-CoA + CO2 + NADH + H+ (R00209, EC 1.2.1.104). Catalysed by pyruvate dehydrogenase E1 component: aceE; dihydrolipoyl dehydrogenase: lpdA (ACUVWM_13560), lpdA (ACUVWM_18240); pyruvate dehydrogenase E2 component (dihydrolipoyllysine-residue acetyltransferase): aceF.
(4) Enzyme N6-(dihydrolipoyl)lysine <=> Enzyme N6-(lipoyl)lysine. Enzyme N6-(dihydrolipoyl)lysine + NAD+ <=> Enzyme N6-(lipoyl)lysine + NADH + H+ (R07618, EC 1.8.1.4). Catalysed by dihydrolipoyl dehydrogenase: lpdA.

[Reaction sequence 2 (genes listed for only part of it)]
(1) Glycine + Lipoylprotein => [Protein]-S8-aminomethyldihydrolipoyllysine + CO2. Reaction R03425.
(2) [Protein]-S8-aminomethyldihydrolipoyllysine + Tetrahydrofolate <=> Dihydrolipoylprotein + 5,10-Methylenetetrahydrofolate + Ammonia (R04125, EC 2.1.2.10). Catalysed by glycine cleavage system T protein (aminomethyltransferase): gcvT (ACUVWM_15855).
(3) Dihydrolipoylprotein <=> Lipoylprotein. Dihydrolipoylprotein + NAD+ <=> Lipoylprotein + NADH + H+ (R03815, EC 1.8.1.4). Catalysed by dihydrolipoyl dehydrogenase: lpdA.
(4) From the substrate of step 2: Glycine + Tetrahydrofolate => Ammonia + 5,10-Methylenetetrahydrofolate. Glycine + Tetrahydrofolate + NAD+ <=> 5,10-Methylenetetrahydrofolate + Ammonia + CO2 + NADH + H+ (R01221, EC 1.4.1.27). Catalysed by dihydrolipoyl dehydrogenase: lpdA; glycine cleavage system T protein (aminomethyltransferase): gcvT.

[Further reactions]
  Links Thiamin diphosphate + 3-Methyl-2-oxobutanoic acid and 2-Methyl-1-hydroxypropyl-ThPP. 3-Methyl-2-oxobutanoic acid + Thiamin diphosphate <=> 2-Methyl-1-hydroxypropyl-ThPP + CO2 (R07599, EC 1.2.4.4). Catalysed by 2-oxoisovalerate dehydrogenase E1 component subunit alpha: pdhA (ACUVWM_19670).
  Links 2-Methyl-1-hydroxypropyl-ThPP + Enzyme N6-(lipoyl)lysine and Thiamin diphosphate + [Dihydrolipoyllysine-residue (2-methylpropanoyl)transferase] S-(2-methylpropanoyl)dihydrolipoyllysine. 2-Methyl-1-hydroxypropyl-ThPP + Enzyme N6-(lipoyl)lysine <=> [Dihydrolipoyllysine-residue (2-methylpropanoyl)transferase] S-(2-methylpropanoyl)dihydrolipoyllysine + Thiamin diphosphate (R07600, EC 1.2.4.4). Catalysed by 2-oxoisovalerate dehydrogenase E1 component subunit alpha: pdhA.
  Links Thiamin diphosphate + 4-Methyl-2-oxopentanoate and 3-Methyl-1-hydroxybutyl-ThPP. 4-Methyl-2-oxopentanoate + Thiamin diphosphate <=> 3-Methyl-1-hydroxybutyl-ThPP + CO2 (R07601, EC 1.2.4.4). Catalysed by 2-oxoisovalerate dehydrogenase E1 component subunit alpha: pdhA.
  Links 3-Methyl-1-hydroxybutyl-ThPP + Enzyme N6-(lipoyl)lysine and Thiamin diphosphate + [Dihydrolipoyllysine-residue (2-methylpropanoyl)transferase] S-(3-methylbutanoyl)dihydrolipoyllysine. 3-Methyl-1-hydroxybutyl-ThPP + Enzyme N6-(lipoyl)lysine <=> [Dihydrolipoyllysine-residue (2-methylpropanoyl)transferase] S-(3-methylbutanoyl)dihydrolipoyllysine + Thiamin diphosphate (R07602, EC 1.2.4.4). Catalysed by 2-oxoisovalerate dehydrogenase E1 component subunit alpha: pdhA.
  Links Thiamin diphosphate + (S)-3-Methyl-2-oxopentanoic acid and 2-Methyl-1-hydroxybutyl-ThPP. (S)-3-Methyl-2-oxopentanoic acid + Thiamin diphosphate <=> 2-Methyl-1-hydroxybutyl-ThPP + CO2 (R07603, EC 1.2.4.4). Catalysed by 2-oxoisovalerate dehydrogenase E1 component subunit alpha: pdhA.
  Links 2-Methyl-1-hydroxybutyl-ThPP + Enzyme N6-(lipoyl)lysine and Thiamin diphosphate + [Dihydrolipoyllysine-residue (2-methylpropanoyl)transferase] S-(2-methylbutanoyl)dihydrolipoyllysine. 2-Methyl-1-hydroxybutyl-ThPP + Enzyme N6-(lipoyl)lysine <=> [Dihydrolipoyllysine-residue (2-methylpropanoyl)transferase] S-(2-methylbutanoyl)dihydrolipoyllysine + Thiamin diphosphate (R07604, EC 1.2.4.4). Catalysed by 2-oxoisovalerate dehydrogenase E1 component subunit alpha: pdhA.
  [Dihydrolipoyllysine-residue succinyltransferase] S-glutaryldihydrolipoyllysine => Enzyme N6-(dihydrolipoyl)lysine + Glutaryl-CoA. Glutaryl-CoA + Enzyme N6-(dihydrolipoyl)lysine <=> CoA + [Dihydrolipoyllysine-residue succinyltransferase] S-glutaryldihydrolipoyllysine (R02571, EC 2.3.1.61). Catalysed by 2-oxoglutarate dehydrogenase E2 component (dihydrolipoamide succinyltransferase): sucB (ACUVWM_13555).
  [Dihydrolipoyllysine-residue succinyltransferase] S-succinyldihydrolipoyllysine => Succinyl-CoA + Enzyme N6-(dihydrolipoyl)lysine. Succinyl-CoA + Enzyme N6-(dihydrolipoyl)lysine <=> CoA + [Dihydrolipoyllysine-residue succinyltransferase] S-succinyldihydrolipoyllysine (R02570, EC 2.3.1.61). Catalysed by 2-oxoglutarate dehydrogenase E2 component (dihydrolipoamide succinyltransferase): sucB.

The pathway described above: Lipoic acid metabolism - Stenotrophomonas muris
KEGG pathway smud00785
Class: Metabolism > Metabolism of cofactors and vitamins

[Modules complete in this genome]
  Pyruvate oxidation, pyruvate => acetyl-CoA (M00307)
